Organism: Pilimelia anulata. Proteins placed by automatic annotation (unreviewed entries).

Other members. Genes: GCM10010123_22780 (A0A8J3B644)

Pathway: protein glycosylation (protein modification) in Pilimelia anulata.
